Pathway: Base excision repair - Vulgatibacter incomptus
KEGG pathway vin03410
Organism: Vulgatibacter incomptus (Prokaryotes > Bacteria > Myxococcota > Vulgatibacter)
Derived from the reference map by orthology, which does not show that the pathway is active here.
Class: Genetic Information Processing > Replication and repair

## Genes
- AKJ08_2179: Endonuclease III [K10773; EC 3.2.2.-, 4.2.99.18]
- AKJ08_0437: Uracil-DNA glycosylase, family 3 [K10800; EC 3.2.2.-]
- AKJ08_2560: A/G-specific adenine glycosylase [K03575; EC 3.2.2.31]
- AKJ08_2899: DNA-3-methyladenine glycosylase II [K03652; EC 3.2.2.21]
- AKJ08_2883: Formamidopyrimidine-DNA glycosylase [K10563; EC 3.2.2.23, 4.2.99.18]
- AKJ08_2925: DNA-3-methyladenine glycosylase II [K01247; EC 3.2.2.21]
- AKJ08_3629: DNA-3-methyladenine glycosylase II [K01247; EC 3.2.2.21]
- AKJ08_1541: DNA-3-methyladenine glycosylase [K01246; EC 3.2.2.20]
- AKJ08_3109: DNA-3-methyladenine glycosylase [K01246; EC 3.2.2.20]
- AKJ08_2047: Uracil-DNA glycosylase, family 4 [K21929; EC 3.2.2.27]
- AKJ08_1885: Exodeoxyribonuclease III [K01142; EC 3.1.11.2]
- AKJ08_2427: Exodeoxyribonuclease III [K01142; EC 3.1.11.2]
- AKJ08_0793: DNA polymerase I [K02335; EC 2.7.7.7]
- AKJ08_0280: Single-stranded-DNA-specific exonuclease RecJ [K07462; EC 3.1.-.-]
- AKJ08_1792: DNA ligase [K01972; EC 6.5.1.2]
